Siroheme biosynthesis in Alishewanella agri BL06

Class: Porphyrin-containing compound metabolism. Proteins placed by automatic annotation (unreviewed entries).

Sub-pathway: precorrin-2 from uroporphyrinogen III
Step 1 of 1: uroporphyrinogen-III C-methyltransferase (EC 2.1.1.107); sirohydrochlorin ferrochelatase (EC 4.99.1.4); precorrin-2 dehydrogenase (EC 1.3.1.76). Genes: cysG (AGRI_10296, I9P123)
  uroporphyrinogen III + 2 S-adenosyl-L-methionine = precorrin-2 + 2 S-adenosyl-L-homocysteine + H(+) [RHEA:32459]
  siroheme + 2 H(+) = sirohydrochlorin + Fe(2+) [RHEA:24360]
  precorrin-2 + NAD(+) = sirohydrochlorin + NADH + 2 H(+) [RHEA:15613]
